Pathway: Glycerophospholipid metabolism - Acidihalobacter aeolianus
KEGG pathway aaeo00564
Organism: Acidihalobacter aeolianus (Prokaryotes > Bacteria > other Gammaproteobacteria > Acidihalobacter)
Genes are placed on KEGG's reference pathway by orthology. The organism may not use every step.
Class: Metabolism > Lipid metabolism

Phosphatidylcholine (PC) biosynthesis, PE => PC (module M00091, complete in this genome)
1) Phosphatidylethanolamine => Phosphatidyl-N-methylethanolamine. S-Adenosyl-L-methionine + Phosphatidylethanolamine <=> S-Adenosyl-L-homocysteine + Phosphatidyl-N-methylethanolamine (R02056, EC 2.1.1.17). Catalysed by phosphatidylethanolamine/phosphatidyl-N-methylethanolamine N-methyltransferase: BJI67_03950, BJI67_04315.
2) Phosphatidyl-N-methylethanolamine => Phosphatidyl-N-dimethylethanolamine. S-Adenosyl-L-methionine + Phosphatidyl-N-methylethanolamine <=> S-Adenosyl-L-homocysteine + Phosphatidyl-N-dimethylethanolamine (R03424, EC 2.1.1.71). Catalysed by phosphatidylethanolamine/phosphatidyl-N-methylethanolamine N-methyltransferase: BJI67_03950, BJI67_04315.
3) Phosphatidyl-N-dimethylethanolamine => Phosphatidylcholine. S-Adenosyl-L-methionine + Phosphatidyl-N-dimethylethanolamine <=> S-Adenosyl-L-homocysteine + Phosphatidylcholine (R01320, EC 2.1.1.71). Catalysed by phosphatidylethanolamine/phosphatidyl-N-methylethanolamine N-methyltransferase: BJI67_03950, BJI67_04315.

Phosphatidylethanolamine (PE) biosynthesis, PA => PS => PE (module M00093, complete in this genome)
1) Phosphatidate => CDP-diacylglycerol. CTP + Phosphatidate <=> Diphosphate + CDP-diacylglycerol (R01799, EC 2.7.7.41). Catalysed by phosphatidate cytidylyltransferase: BJI67_06315.
2) CDP-diacylglycerol => Phosphatidylserine. CDP-diacylglycerol + L-Serine <=> CMP + Phosphatidylserine (R01800, EC 2.7.8.8). Catalysed by CDP-diacylglycerol---serine O-phosphatidyltransferase: BJI67_06125.
3) Phosphatidylserine => Phosphatidylethanolamine. Phosphatidylserine <=> Phosphatidylethanolamine + CO2 (R02055, EC 4.1.1.65). Catalysed by phosphatidylserine decarboxylase: BJI67_06120, BJI67_09260.

Further reactions
* 1,2-Diacyl-sn-glycerol => Phosphatidate. ATP + 1,2-Diacyl-sn-glycerol <=> ADP + Phosphatidate (R02240, EC 2.7.1.107). Catalysed by diacylglycerol kinase (ATP): BJI67_03715, BJI67_13680.
* 1,2-Diacyl-sn-glycerol => Diacylglycerylhomoserine. 1,2-Diacyl-sn-glycerol + S-Adenosyl-L-methionine <=> Diacylglycerylhomoserine + 5'-Methylthioadenosine (R09072). Catalysed by S-adenosylmethionine-diacylglycerol 3-amino-3-carboxypropyl transferase: BJI67_04520.
* Diacylglycerylhomoserine => Diacylglyceryl-N,N,N-trimethylhomoserine. Diacylglycerylhomoserine + 3 S-Adenosyl-L-methionine <=> Diacylglyceryl-N,N,N-trimethylhomoserine + 3 S-Adenosyl-L-homocysteine (R09073). Catalysed by S-adenosylmethionine-diacylgycerolhomoserine-N-methlytransferase: BJI67_04525.
* Phosphatidylcholine => Choline phosphate + 1,2-Diacyl-sn-glycerol. Phosphatidylcholine + H2O <=> 1,2-Diacyl-sn-glycerol + Choline phosphate (R01312, EC 3.1.4.3). Catalysed by phospholipase C: BJI67_04835.
* sn-Glycerol 3-phosphate <=> Glycerone phosphate. sn-Glycerol 3-phosphate + NAD+ <=> Glycerone phosphate + NADH + H+ (R00842, EC 1.1.1.94). Catalysed by glycerol-3-phosphate dehydrogenase (NAD(P)+): BJI67_01160.
* 1-Acyl-sn-glycerol 3-phosphate => Phosphatidate. Phosphatidate + CoA <=> 1-Acyl-sn-glycerol 3-phosphate + Acyl-CoA (R02241, EC 2.3.1.51). Catalysed by 1-acyl-sn-glycerol-3-phosphate acyltransferase: BJI67_01230.
* sn-Glycerol 3-phosphate <=> Glycerone phosphate. sn-Glycerol 3-phosphate + NADP+ <=> Glycerone phosphate + NADPH + H+ (R00844, EC 1.1.1.94). Catalysed by glycerol-3-phosphate dehydrogenase (NAD(P)+): BJI67_01160.
* sn-Glycerol 3-phosphate <=> Glycerone phosphate. sn-Glycerol 3-phosphate + FAD <=> Glycerone phosphate + FADH2 (R00848, EC 1.1.5.3). Catalysed by glycerol-3-phosphate dehydrogenase subunit C: BJI67_10935.
* sn-Glycerol 3-phosphate => 1-Acyl-sn-glycerol 3-phosphate. Acyl phosphate + sn-Glycerol 3-phosphate <=> 1-Acyl-sn-glycerol 3-phosphate + Orthophosphate (R12241, EC 2.3.1.275). Catalysed by acyl phosphate:glycerol-3-phosphate acyltransferase: BJI67_14730.
* Phosphatidylethanolamine => Ethanolamine phosphate + 1,2-Diacyl-sn-glycerol. Phosphatidylethanolamine + H2O <=> 1,2-Diacyl-sn-glycerol + Ethanolamine phosphate (R02052, EC 3.1.4.3). Catalysed by phospholipase C: BJI67_04835.
* Ethanolamine <=> Acetaldehyde. Ethanolamine <=> Acetaldehyde + Ammonia (R00749, EC 4.3.1.7). Catalysed by ethanolamine ammonia-lyase large subunit: BJI67_05135; ethanolamine ammonia-lyase small subunit: BJI67_05140.
* CDP-diacylglycerol => Phosphatidylglycerophosphate. CDP-diacylglycerol + sn-Glycerol 3-phosphate <=> CMP + Phosphatidylglycerophosphate (R01801, EC 2.7.8.5). Catalysed by CDP-diacylglycerol---glycerol-3-phosphate 3-phosphatidyltransferase: BJI67_08335.
* Phosphatidylglycerophosphate => Phosphatidylglycerol. Phosphatidylglycerophosphate + H2O <=> Phosphatidylglycerol + Orthophosphate (R02029, EC 3.1.3.27). Catalysed by phosphatidylglycerophosphatase A: BJI67_04795.
* Phosphatidylglycerol => 1,2-Diacyl-sn-glycerol + 1,2-Diacyl-sn-glycerol. Phosphatidylglycerol + H2O <=> 1,2-Diacyl-sn-glycerol + sn-Glycerol 3-phosphate (R02027, EC 3.1.4.3). Catalysed by phospholipase C: BJI67_04835.
* Phosphatidylglycerol => Cardiolipin. 2 Phosphatidylglycerol <=> Cardiolipin + Glycerol (R07390, EC 2.7.8.-). Catalysed by cardiolipin synthase A/B: BJI67_02045.

Modules complete in this genome
* Phosphatidylcholine (PC) biosynthesis, PE => PC (M00091)
* Phosphatidylethanolamine (PE) biosynthesis, PA => PS => PE (M00093)
